Pathway: Amino sugar and nucleotide sugar metabolism - Bos indicus (zebu cattle)
KEGG pathway biu00520
Organism: Bos indicus (zebu cattle) (Eukaryotes > Animals > Mammals > Artiodactyla)
Genes are placed on KEGG's reference pathway by orthology. The organism may not use every step.
Class: Metabolism > Carbohydrate metabolism

[UDP-GlcNAc biosynthesis, eukaryotes, Fru-6P => UDP-GlcNAc (module M00892, complete in this genome)]
1) D-Fructose 6-phosphate => D-Glucosamine 6-phosphate. L-Glutamine + D-Fructose 6-phosphate <=> L-Glutamate + D-Glucosamine 6-phosphate (R00768, EC 2.6.1.16). Catalysed by glutamine---fructose-6-phosphate transaminase (isomerizing): GFPT2 (109561329), GFPT1 (109566236).
2) D-Glucosamine 6-phosphate => N-Acetyl-D-glucosamine 6-phosphate. Acetyl-CoA + D-Glucosamine 6-phosphate <=> CoA + N-Acetyl-D-glucosamine 6-phosphate (R02058, EC 2.3.1.4). Catalysed by glucosamine-phosphate N-acetyltransferase: GNPNAT1 (109564672).
3) N-Acetyl-D-glucosamine 6-phosphate <=> N-Acetyl-alpha-D-glucosamine 1-phosphate (R08193, EC 5.4.2.3). Catalysed by phosphoacetylglucosamine mutase: PGM3 (109563738).
4) N-Acetyl-alpha-D-glucosamine 1-phosphate => UDP-N-acetyl-alpha-D-glucosamine. UTP + N-Acetyl-alpha-D-glucosamine 1-phosphate <=> Diphosphate + UDP-N-acetyl-alpha-D-glucosamine (R00416, EC 2.7.7.23). Catalysed by UDP-N-acetylglucosamine/UDP-N-acetylgalactosamine diphosphorylase: UAP1 (109577931).

[UDP-Glc biosynthesis, Glc => UDP-Glc (module M00549, complete in this genome)]
1) alpha-D-Glucose => alpha-D-Glucose 6-phosphate. ATP + alpha-D-Glucose <=> ADP + alpha-D-Glucose 6-phosphate (R01786, EC 2.7.1.1, 2.7.1.2). Catalysed by hexokinase: HK1 (109553833), 109565473, HK3 (109561886), HK2 (109565895), HKDC1 (109553626); glucokinase: GCK (109557544).
2) alpha-D-Glucose 6-phosphate <=> D-Glucose 1-phosphate. D-Glucose 1-phosphate <=> alpha-D-Glucose 6-phosphate (R00959, EC 5.4.2.2). Catalysed by phosphoglucomutase: PGM1 (109556207); phosphoglucomutase / phosphopentomutase: PGM2 (109560393).
3) D-Glucose 1-phosphate <=> UDP-glucose. UTP + D-Glucose 1-phosphate <=> Diphosphate + UDP-glucose (R00289, EC 2.7.7.9). Catalysed by UTP--glucose-1-phosphate uridylyltransferase: UGP2 (109566208).

[GDP-Man biosynthesis, Man => GDP-Man (module M01015, complete in this genome)]
1) D-Mannose => D-Mannose 6-phosphate. ATP + D-Mannose <=> ADP + D-Mannose 6-phosphate (R01326, EC 2.7.1.1). Catalysed by hexokinase: HK1, 109565473, HK3, HK2, HKDC1.
2) D-Mannose 6-phosphate <=> D-Mannose 1-phosphate (R01818, EC 5.4.2.8). Catalysed by phosphomannomutase: 109554318, PMM2 (109578733).
3) D-Mannose 1-phosphate <=> GDP-mannose. GTP + D-Mannose 1-phosphate <=> Diphosphate + GDP-mannose (R00885, EC 2.7.7.13). Catalysed by mannose-1-phosphate guanylyltransferase: GMPPA (109571156), GMPPB (109576002).

[UDP-Gal biosynthesis, Gal => UDP-Gal (module M00554, complete in this genome)]
1) alpha-D-Galactose => alpha-D-Galactose 1-phosphate. ATP + alpha-D-Galactose <=> ADP + alpha-D-Galactose 1-phosphate (R01092, EC 2.7.1.6). Catalysed by galactokinase: GALK1 (109573352).
2) alpha-D-Galactose 1-phosphate <=> UDP-alpha-D-galactose. UDP-glucose + alpha-D-Galactose 1-phosphate <=> D-Glucose 1-phosphate + UDP-alpha-D-galactose (R00955, EC 2.7.7.12). Catalysed by UDPglucose--hexose-1-phosphate uridylyltransferase: GALT (109563196).

[GDP-L-Fuc biosynthesis, L-Fuc => GDP-L-Fuc (module M01001, complete in this genome)]
1) L-Fucose => L-Fucose 1-phosphate. ATP + L-Fucose <=> ADP + L-Fucose 1-phosphate (R03161, EC 2.7.1.52). Catalysed by fucokinase: FCSK (109572530).
2) L-Fucose 1-phosphate <=> GDP-L-fucose. GTP + L-Fucose 1-phosphate <=> Diphosphate + GDP-L-fucose (R01951, EC 2.7.7.30). Catalysed by fucose-1-phosphate guanylyltransferase: FPGT (109556163).

[UDP-Xyl/L-Ara biosynthesis, UDP-Glc => UDP-Xyl => UDP-L-Ala (module M00997, partly present)]
1) UDP-glucose => UDP-glucuronate. UDP-glucose + H2O + 2 NAD+ <=> UDP-glucuronate + 2 NADH + 2 H+ (R00286, EC 1.1.1.22). Catalysed by UDPglucose 6-dehydrogenase: UGDH (109560409).
2) UDP-glucuronate => UDP-D-xylose. UDP-glucuronate <=> UDP-D-xylose + CO2 (R01384, EC 4.1.1.35). Catalysed by UDP-glucuronate decarboxylase: UXS1 (109566123).
3) UDP-D-xylose <=> UDP-L-arabinose. Reaction R01473. No gene is listed for this step.

[Further reactions]
* N-Acetyl-alpha-D-galactosamine 1-phosphate <=> UDP-N-acetyl-D-galactosamine. UTP + N-Acetyl-alpha-D-galactosamine 1-phosphate <=> Diphosphate + UDP-N-acetyl-D-galactosamine (R10183, EC 2.7.7.83). Catalysed by UDP-N-acetylglucosamine/UDP-N-acetylgalactosamine diphosphorylase: UAP1.
* N-Acetyl-D-glucosamine => N-Acetyl-D-glucosamine 6-phosphate. ATP + N-Acetyl-D-glucosamine <=> ADP + N-Acetyl-D-glucosamine 6-phosphate (R01201, EC 2.7.1.59). Catalysed by N-acetylglucosamine kinase: NAGK (109565949).
* D-Fructose 6-phosphate <=> D-Mannose 6-phosphate. D-Mannose 6-phosphate <=> D-Fructose 6-phosphate (R00772, EC 5.3.1.8). Catalysed by mannose-6-phosphate isomerase: MPI (109575604).
* UDP-glucose <=> UDP-alpha-D-galactose (R00291, EC 5.1.3.2). Catalysed by UDP-glucose 4-epimerase: GALE (109573912).
* D-Glucosamine 6-phosphate => D-Fructose 6-phosphate. D-Glucosamine 6-phosphate + H2O <=> D-Fructose 6-phosphate + Ammonia (R00765, EC 3.5.99.6). Catalysed by glucosamine-6-phosphate deaminase: GNPDA2 (109560435), GNPDA1 (109562150).
* Chitin => N-Acetyl-D-glucosamine. Chitin + H2O <=> N-Acetyl-D-glucosamine + Chitin (R01206, EC 3.2.1.14). Catalysed by chitinase: CHIT1 (109570095), CHIA (109555943).
* N-Acetyl-D-mannosamine => N-Acetyl-D-mannosamine 6-phosphate. ATP + N-Acetyl-D-mannosamine <=> ADP + N-Acetyl-D-mannosamine 6-phosphate (R02705, EC 2.7.1.60). Catalysed by bifunctional UDP-N-acetylglucosamine 2-epimerase / N-acetylmannosamine kinase: GNE (109563033).
* N-Acetyl-D-glucosamine 6-phosphate => D-Glucosamine 6-phosphate. N-Acetyl-D-glucosamine 6-phosphate + H2O <=> D-Glucosamine 6-phosphate + Acetate (R02059, EC 3.5.1.25). Catalysed by N-acetylglucosamine-6-phosphate deacetylase: AMDHD2 (109578502).
* D-Glucosamine => D-Glucosamine 6-phosphate. ATP + D-Glucosamine <=> ADP + D-Glucosamine 6-phosphate (R01961, EC 2.7.1.1). Catalysed by hexokinase: HK1, 109565473, HK3, HK2, HKDC1.
* Chitin => Chitobiose. Chitin + H2O <=> Chitobiose + Chitin (R02334, EC 3.2.1.14). Catalysed by chitinase: CHIT1, CHIA.
* Chitobiose => N-Acetyl-D-glucosamine. Chitobiose + H2O <=> 2 N-Acetyl-D-glucosamine (R00022, EC 3.2.1.52). Catalysed by hexosaminidase: HEXB (109574859), 109575074, HEXA (109564744).
* alpha-D-Glucose 6-phosphate <=> beta-D-Fructose 6-phosphate (R02740, EC 5.3.1.9). Catalysed by glucose-6-phosphate isomerase: GPI (109572099).
* alpha-D-Glucose 6-phosphate <=> D-Fructose 6-phosphate (R13199, EC 5.3.1.9). Catalysed by glucose-6-phosphate isomerase: GPI.
* GDP-L-fucose <=> GDP-4-dehydro-6-deoxy-D-mannose. GDP-L-fucose + NADP+ <=> GDP-4-dehydro-6-deoxy-D-mannose + NADPH + H+ (R05692, EC 1.1.1.271). Catalysed by GDP-L-fucose synthase: GFUS (109568378).
* D-Fructose => D-Fructose 6-phosphate. ATP + D-Fructose <=> ADP + D-Fructose 6-phosphate (R00760, EC 2.7.1.1). Catalysed by hexokinase: HK1, 109565473, HK3, HK2, HKDC1.
* N-Acetyl-D-galactosamine => N-Acetyl-alpha-D-galactosamine 1-phosphate. N-Acetyl-D-galactosamine + ATP <=> N-Acetyl-alpha-D-galactosamine 1-phosphate + ADP (R08967, EC 2.7.1.157). Catalysed by N-acetylgalactosamine kinase: GALK2 (109565141).

[Other genes on the map]
* NANS (109563072): sialic acid synthase [K05304; EC 2.5.1.56, 2.5.1.57, 2.5.1.132]
* NPL (109570738): N-acetylneuraminate lyase [K01639; EC 4.1.3.3]
* CMAS (109558556): N-acylneuraminate cytidylyltransferase [K21749; EC 2.7.7.43, 2.7.7.92]
* 109577194: cytidine monophosphate-N-acetylneuraminic acid hydroxylase isoform X1 [K08080; EC 1.14.18.2]
* CYB5R5 (109556264): NADH-cytochrome b5 reductase-like isoform X1 [K00326; EC 1.6.2.2]
* CYB5R1 (109570595): NADH-cytochrome b5 reductase 1 isoform X1 [K00326; EC 1.6.2.2]
* CYB5R3 (109558634): NADH-cytochrome b5 reductase 3 [K00326; EC 1.6.2.2]
* CYB5R2 (109569500): NADH-cytochrome b5 reductase 2 [K00326; EC 1.6.2.2]
* CYB5R4 (109563530): cytochrome b5 reductase 4 [K00326; EC 1.6.2.2]
* GMDS (109576767): GDP-mannose 4,6 dehydratase [K01711; EC 4.2.1.47]

[Compounds on the reference map, across all species]
UDP-glucose; D-Glucose; UDP-N-acetyl-alpha-D-glucosamine; UDP-alpha-D-galactose; D-Fructose 6-phosphate; D-Fructose; GDP-mannose; D-Glucose 1-phosphate; CMP-N-acetylneuraminate; N-Acetyl-D-glucosamine; D-Mannose; UDP-glucuronate; D-Xylose; UDP-D-xylose; D-Glucuronate; UDP-N-acetyl-D-galactosamine; D-Arabinose; L-Arabinose; alpha-D-Glucose; N-Acetylneuraminate; D-Mannose 6-phosphate; GDP-L-fucose; D-Glucosamine; D-Galacturonate; D-Glucosamine 6-phosphate; N-Acetyl-D-glucosamine 6-phosphate; GDP-glucose; alpha-D-Galactose 1-phosphate; Chitin; ADP-glucose; CDP-glucose; UDP-D-galacturonate; D-Mannose 1-phosphate; N-Acetyl-D-mannosamine; alpha-D-Glucose 6-phosphate; Pectin; Chitosan; UDP-L-arabinose; GDP-D-mannuronate; alpha-D-Galactose; Ferricytochrome b5; Ferrocytochrome b5; L-Fucose; UDP-N-acetylmuramate; N-Acetyl-D-galactosamine; UDP-N-acetyl-D-mannosamine; CDP-4-dehydro-6-deoxy-D-glucose; GDP-4-dehydro-6-deoxy-D-mannose; UDP-apiose; Chitobiose; CDP-abequose; UDP-L-rhamnose; GDP-L-galactose; 1,4-beta-D-Xylan; Arabinan; N-Acetylmuramate; GDP-6-deoxy-D-talose; L-Fucose 1-phosphate; GDP-6-deoxy-D-mannose; N-Glycoloyl-neuraminate; CDP-3,6-dideoxy-D-glucose; CDP-3,6-dideoxy-D-mannose; CMP-N-glycoloylneuraminate; UDP-alpha-D-galactofuranose; beta-L-Arabinose 1-phosphate; 1-Phospho-alpha-D-galacturonate; UDP-4-dehydro-6-deoxy-D-glucose; N-Acetyl-D-mannosamine 6-phosphate; CDP-4-dehydro-3,6-dideoxy-D-glucose; N-Acetyl-alpha-D-glucosamine 1-phosphate; UDP-N-acetyl-2-amino-2-deoxy-D-glucuronate; UDP-2-acetamido-4-dehydro-2,6-dideoxyglucose; UDP-2-acetamido-4-amino-2,4,6-trideoxy-alpha-D-glucose; UDP-N-acetyl-3-(1-carboxyvinyl)-D-glucosamine; D-Glucuronate 1-phosphate; D-Glucosaminide; alpha-D-Glucosamine 1-phosphate; UDP-N-acetyl-D-mannosaminouronate; N-Acetylneuraminate 9-phosphate; D-Galactosamine 6-phosphate; UDP-6-sulfoquinovose; UDP-N-acetyl-D-galactosaminuronic acid; GDP-L-gulose; UDP-L-Ara4N; UDP-L-Ara4FN; UDP-L-Ara4O; Undecaprenyl phosphate alpha-L-Ara4FN; Undecaprenyl phosphate alpha-L-Ara4N; alpha-D-Arabinopyranose 1-phosphate; N-Acetylmuramic acid 6-phosphate; GDP-D-arabinopyranose; CDP-4-dehydro-3,6-dideoxy-D-glucose epimer; CDP-ascarylose; UDP-4-keto-rhamnose; N-Acetyl-alpha-D-galactosamine 1-phosphate; UDP-L-arabinofuranose; UDP-2,3-diacetamido-2,3-dideoxy-alpha-D-glucuronate; UDP-2,3-diacetamido-2,3-dideoxy-alpha-D-mannuronate; 1,6-Anhydro-N-acetyl-beta-muramate; UDP-2-acetamido-2,6-dideoxy-beta-L-arabino-hexos-4-ulose; UDP-4-amino-4,6-dideoxy-N-acetyl-beta-L-altrosamine; UDP-2,4-bis(acetamido)-2,4,6-trideoxy-beta-L-altropyranose; 2,4-Bis(acetamido)-2,4,6-trideoxy-beta-L-altropyranose; Pseudaminic acid; CMP-pseudaminic acid; UDP-N,N'-diacetylbacillosamine; UDP-2-acetamido-3-amino-2,3-dideoxy-alpha-D-glucuronate; UDP-2-acetamido-2-deoxy-alpha-D-ribo-hex-3-uluronate; N,N'-Diacetyllegionaminate; CMP-N,N'-diacetyllegionaminate; 2,4-Diacetamido-2,4,6-trideoxy-D-mannopyranose; GDP-4-amino-4,6-dideoxy-alpha-D-mannose; GDP-4-acetamido-4,6-dideoxy-alpha-D-mannose; 3-Deoxy-D-glycero-D-galacto-non-2-ulopyranosonate; N-Acetylmuramic acid alpha-1-phosphate; 3-Deoxy-D-glycero-D-galacto-non-2-ulopyranosonate 9-phosphate; CMP-3-deoxy-D-glycero-D-galacto-non-2-ulopyranosonate; alpha-D-Galactosamine 1-phosphate

[Modules complete in this genome]
* UDP-Glc biosynthesis, Glc => UDP-Glc (M00549)
* UDP-Gal biosynthesis, Gal => UDP-Gal (M00554)
* UDP-GlcNAc biosynthesis, eukaryotes, Fru-6P => UDP-GlcNAc (M00892)
* UDP-GlcNAc biosynthesis, GlcNAc => UDP-GlcNAc (M01003)
* GDP-Man biosynthesis, Man => GDP-Man (M01015)
* GDP-L-Fuc biosynthesis, L-Fuc => GDP-L-Fuc (M01001)
* GDP-Man biosynthesis, Fru-6P => GDP-Man (M01000)

[Related pathways]
* Glycolysis / Gluconeogenesis; Pentose and glucuronate interconversions; Fructose and mannose metabolism; Galactose metabolism; Ascorbate and aldarate metabolism; Starch and sucrose metabolism; N-Glycan biosynthesis; Neomycin, kanamycin and gentamicin biosynthesis
